Organism: Pan troglodytes

Ligands in cell-cell communication lists:
1. SLURP2: listed by ConnectomeDB2025; inferred from the human pair; PMID 27485575

Receptor: CHRNA4
Protein name: Neuronal acetylcholine receptor subunit alpha-4